L-isoleucine biosynthesis in Staphylococcus lloydii

Class: Amino-acid biosynthesis. Proteins placed by automatic annotation (unreviewed entries).

Sub-pathway: 2-oxobutanoate from L-threonine
Step 1 of 1: threonine ammonia-lyase (EC 4.3.1.19). Genes: ilvA (ISP08_04320, A0A7T1FA49)
  L-threonine = 2-oxobutanoate + NH4(+) [RHEA:22108]

Sub-pathway: L-isoleucine from 2-oxobutanoate
Step 1 of 4: acetolactate synthase (EC 2.2.1.6). Genes: ilvB (ISP08_04355, A0A7T1B1H2), ilvN (ISP08_04350, A0A7T1FAF3)
  2 pyruvate + H(+) = (2S)-2-acetolactate + CO2 [RHEA:25249]
Step 2 of 4: ketol-acid reductoisomerase (NADP(+)) (EC 1.1.1.86); ketol-acid reductoisomerase [NAD(P)(+)] (EC 1.1.1.383). Genes: ilvC (ISP08_04345, A0A7T1B1E0)
  (2R)-2,3-dihydroxy-3-methylbutanoate + NADP(+) = (2S)-2-acetolactate + NADPH + H(+) [RHEA:22068]
  (2R,3R)-2,3-dihydroxy-3-methylpentanoate + NADP(+) = (S)-2-ethyl-2-hydroxy-3-oxobutanoate + NADPH + H(+) [RHEA:13493]
Step 3 of 4: dihydroxy-acid dehydratase (EC 4.2.1.9). Genes: ilvD (ISP08_01480, A0A7T1FA70), ilvD (ISP08_04360, A0A7T1FAP3)
  (2R,3R)-2,3-dihydroxy-3-methylpentanoate = (S)-3-methyl-2-oxopentanoate + H2O [RHEA:27694]
  (2R)-2,3-dihydroxy-3-methylbutanoate = 3-methyl-2-oxobutanoate + H2O [RHEA:24809]
Step 4 of 4: branched-chain-amino-acid transaminase (EC 2.6.1.42). Genes: ISP08_10935 (A0A7T1AZ96)
  L-leucine + 2-oxoglutarate = 4-methyl-2-oxopentanoate + L-glutamate [RHEA:18321]
  L-valine + 2-oxoglutarate = 3-methyl-2-oxobutanoate + L-glutamate [RHEA:24813]
  L-isoleucine + 2-oxoglutarate = (S)-3-methyl-2-oxopentanoate + L-glutamate [RHEA:24801]
